Biosynthesis of antibiotics in Lachancea thermotolerans (part 2 of 3)
Subsystem of ecModel_batch_improved (Yeast-Species-GEMs, ec_Lachancea_thermotolerans_GEM), a genome-scale metabolic model of Lachancea thermotolerans. It holds 430 reactions and 187 genes.

155. transketolase 1 (reversible) (No1)
   glyceraldehyde 3-phosphate + sedoheptulose 7-phosphate + 2.851e-06 prot_C5DLC4 → D-xylulose 5-phosphate + ribose-5-phosphate  (cytoplasm)
   Genes: C5DLC4_LACTC

156. ribulose 5-phosphate 3-epimerase (reversible) (No1)
   D-xylulose 5-phosphate + 2.1368e-07 prot_C5DKN4 → D-ribulose 5-phosphate  (cytoplasm)
   Genes: C5DKN4_LACTC

157. transketolase 2 (reversible) (No1)
   D-fructose 6-phosphate + glyceraldehyde 3-phosphate + 2.851e-06 prot_C5DLC4 → D-erythrose 4-phosphate + D-xylulose 5-phosphate  (cytoplasm)
   Genes: C5DLC4_LACTC

158. sedoheptulose 1,7-bisphosphate D-glyceraldehyde-3-phosphate-lyase (reversible) (No1)
   D-erythrose 4-phosphate + dihydroxyacetone phosphate + 0.13889 prot_C5DGT9 → sedoheptulose 1,7-bisphosphate  (cytoplasm)
   Genes: C5DGT9_LACTC

159. sedoheptulose bisphosphatase, EC 3.1.3.37
   sedoheptulose 1,7-bisphosphate → phosphate + sedoheptulose 7-phosphate  (cytoplasm)
   Genes: C5DKP1_LACTC

160. phosphofructokinase (s7p) (arm)
   ATP + sedoheptulose 7-phosphate → pmet_r_0887  (cytoplasm)
   Genes: C5DCN7_LACTC or C5DBW5_LACTC

161. phosphofructokinase (s7p) (No1)
   7.7809e-07 prot_C5DCN7 + pmet_r_0887 → ADP + H+ + sedoheptulose 1,7-bisphosphate  (cytoplasm)
   Genes: C5DCN7_LACTC

162. sedoheptulose 1,7-bisphosphate D-glyceraldehyde-3-phosphate-lyase (No1)
   sedoheptulose 1,7-bisphosphate + 0.092593 prot_C5DGT9 → D-erythrose 4-phosphate + dihydroxyacetone phosphate  (cytoplasm)
   Genes: C5DGT9_LACTC

163. D-fructose 1-phosphate D-glyceraldehyde-3-phosphate-lyase (reversible) (No1)
   D-glyceraldehyde + dihydroxyacetone phosphate + 0.13889 prot_C5DGT9 → D-fructose 1-phosphate  (cytoplasm)
   Genes: C5DGT9_LACTC

164. D-fructose 1-phosphate D-glyceraldehyde-3-phosphate-lyase (No1)
   D-fructose 1-phosphate + 4.5687e-05 prot_C5DGT9 → D-glyceraldehyde + dihydroxyacetone phosphate  (cytoplasm)
   Genes: C5DGT9_LACTC

165. phosphofructokinase (s7p) (No2)
   7.7809e-07 prot_C5DBW5 + pmet_r_0887 → ADP + H+ + sedoheptulose 1,7-bisphosphate  (cytoplasm)
   Genes: C5DBW5_LACTC

166. triose-phosphate isomerase (reversible) (No1)
   glyceraldehyde 3-phosphate + 1.6633e-08 prot_C5DDZ8 → dihydroxyacetone phosphate  (cytoplasm)
   Genes: C5DDZ8_LACTC

167. phosphomannomutase (reversible) (No1)
   D-mannose 6-phosphate + 2.775e-05 prot_C5DNR1 → D-mannose 1-phosphate  (cytoplasm)
   Genes: C5DNR1_LACTC

168. phosphomannomutase (No1)
   D-mannose 1-phosphate + 6.3131e-05 prot_C5DNR1 → D-mannose 6-phosphate  (cytoplasm)
   Genes: C5DNR1_LACTC

169. UTP-glucose-1-phosphate uridylyltransferase (No1)
   D-glucose 1-phosphate + H+ + UTP + 6.9444e-06 prot_C5DGQ6 → diphosphate + UDP-D-glucose  (cytoplasm)
   Genes: C5DGQ6_LACTC

170. UDPglucose 4-epimerase, EC 5.1.3.2, 5.1.3.3
   UDP-D-glucose → UDP-D-galactose  (cytoplasm)
   Genes: C5DBE6_LACTC

171. UDPglucose 4-epimerase (reversible), EC 5.1.3.2, 5.1.3.3
   UDP-D-galactose → UDP-D-glucose  (cytoplasm)
   Genes: C5DBE6_LACTC

172. UTP-glucose-1-phosphate uridylyltransferase (reversible) (No1)
   diphosphate + UDP-D-glucose + 4.3745e-05 prot_C5DGQ6 → D-glucose 1-phosphate + H+ + UTP  (cytoplasm)
   Genes: C5DGQ6_LACTC

173. UDP-N-acetylglucosamine diphosphorylase, EC 2.7.7.23
   H+ + N-acetyl-alpha-D-glucosamine 1-phosphate + UTP → diphosphate + UDP-N-acetyl-alpha-D-glucosamine  (cytoplasm)
   Genes: C5DL46_LACTC

174. UDP-N-acetylglucosamine diphosphorylase (reversible), EC 2.7.7.23
   diphosphate + UDP-N-acetyl-alpha-D-glucosamine → H+ + N-acetyl-alpha-D-glucosamine 1-phosphate + UTP  (cytoplasm)
   Genes: C5DL46_LACTC

175. mevalonate kinase (UTP) (No1)
   (R)-mevalonate + UTP + 1.2684e-05 prot_C5DF50 → (R)-5-phosphomevalonic acid + H+ + UDP  (cytoplasm)
   Genes: C5DF50_LACTC

176. phosphofructokinase (No2)
   pmet_r_0886 + 7.7809e-07 prot_C5DBW5 → ADP + D-fructose 1,6-bisphosphate + H+  (cytoplasm)
   Genes: C5DBW5_LACTC

177. aldehyde dehydrogenase (2-methylbutanol, NAD) (arm)
   2-methylbutanal + H+ + NADH → pmet_r_0166  (cytoplasm)
   Genes: C5DB81_LACTC or C5DNB7_LACTC or C5DB81_LACTC or C5DGI5_LACTC or C5DNB7_LACTC or C5E209_LACTC

178. aldehyde dehydrogenase (2-methylbutanol, NAD) (No1)
   pmet_r_0166 + 8.0515e-06 prot_C5DB81 → 2-methylbutanol + NAD  (cytoplasm)
   Genes: C5DB81_LACTC

179. aldehyde dehydrogenase (2-methylbutanol, NAD) (No2)
   pmet_r_0166 + 8.0515e-06 prot_C5DNB7 → 2-methylbutanol + NAD  (cytoplasm)
   Genes: C5DNB7_LACTC

180. aldehyde dehydrogenase (2-methylbutanol, NAD) (No3)
   pmet_r_0166 + 8.0515e-06 prot_C5DGI5 → 2-methylbutanol + NAD  (cytoplasm)
   Genes: C5DB81_LACTC

181. aldehyde dehydrogenase (2-methylbutanol, NAD) (No4)
   pmet_r_0166 + 8.0515e-06 prot_C5E209 → 2-methylbutanol + NAD  (cytoplasm)
   Genes: C5DGI5_LACTC

182. argininosuccinate synthase, EC 6.3.4.5
   ATP + L-aspartate + L-citrulline → (N(omega)-L-arginino)succinic acid + AMP + diphosphate + H+  (cytoplasm)
   Genes: C5DKQ5_LACTC

183. argininosuccinate lyase, EC 4.3.2.1
   (N(omega)-L-arginino)succinic acid → fumarate + L-arginine  (cytoplasm)
   Genes: C5E3F6_LACTC or C5DNS0_LACTC

184. fumarase, cytoplasmic, EC 4.2.1.2
   fumarate + H2O → (S)-malate  (cytoplasm)
   Genes: C5DER4_LACTC

185. malate dehydrogenase, cytoplasmic, EC 1.1.1.37
   (S)-malate + NAD → H+ + NADH + oxaloacetate  (cytoplasm)
   Genes: C5DJS9_LACTC

186. phosphoenolpyruvate carboxykinase, EC 4.1.1.49
   ATP + oxaloacetate → ADP + CO2 + phosphoenolpyruvate  (cytoplasm)
   Genes: C5DH29_LACTC

187. enolase (reversible), EC 4.2.1.11
   H2O + phosphoenolpyruvate → 2-phospho-D-glyceric acid  (cytoplasm)
   Genes: C5DD60_LACTC

188. enolase, EC 4.2.1.11
   2-phospho-D-glyceric acid → H2O + phosphoenolpyruvate  (cytoplasm)
   Genes: C5DD60_LACTC

189. pyruvate kinase (No1)
   ADP + H+ + phosphoenolpyruvate + 1.1973e-06 prot_C5DG09 → ATP + pyruvate  (cytoplasm)
   Genes: C5DG09_LACTC

190. phosphoglycerate mutase (reversible) (arm)
   2-phospho-D-glyceric acid → pmet_r_0893_REV  (cytoplasm)
   Genes: C5DF76_LACTC or C5DMB1_LACTC

191. phosphoglycerate mutase (reversible) (No1)
   5.2411e-07 prot_C5DF76 + pmet_r_0893_REV → 3-phosphonato-D-glycerate(3-)  (cytoplasm)
   Genes: C5DF76_LACTC

192. phosphoglycerate mutase (arm)
   3-phosphonato-D-glycerate(3-) → pmet_r_0893  (cytoplasm)
   Genes: C5DF76_LACTC or C5DMB1_LACTC

193. phosphoglycerate mutase (No1)
   pmet_r_0893 + 5.2411e-07 prot_C5DF76 → 2-phospho-D-glyceric acid  (cytoplasm)
   Genes: C5DF76_LACTC

194. phosphoglycerate mutase (No2)
   5.2411e-07 prot_C5DMB1 + pmet_r_0893 → 2-phospho-D-glyceric acid  (cytoplasm)
   Genes: C5DMB1_LACTC

195. phosphoglycerate kinase (reversible) (No1)
   3-phosphonato-D-glycerate(3-) + ATP + 7.8468e-07 prot_C5E3H6 → 1,3-bisphospho-D-glycerate + ADP  (cytoplasm)
   Genes: C5E3H6_LACTC

196. glyceraldehyde-3-phosphate dehydrogenase (reversible) (No1)
   1,3-bisphospho-D-glycerate + H+ + NADH + 3.7742e-06 prot_C5DNB9 → glyceraldehyde 3-phosphate + NAD + phosphate  (cytoplasm)
   Genes: C5DNB9_LACTC

197. phosphoglycerate mutase (reversible) (No2)
   5.2411e-07 prot_C5DMB1 + pmet_r_0893_REV → 3-phosphonato-D-glycerate(3-)  (cytoplasm)
   Genes: C5DMB1_LACTC

198. malate dehydrogenase, cytoplasmic (reversible), EC 1.1.1.37
   H+ + NADH + oxaloacetate → (S)-malate + NAD  (cytoplasm)
   Genes: C5DJS9_LACTC

199. fumarase, cytoplasmic (reversible), EC 4.2.1.2
   (S)-malate → fumarate + H2O  (cytoplasm)
   Genes: C5DER4_LACTC

200. argininosuccinate lyase (reversible), EC 4.3.2.1
   fumarate + L-arginine → (N(omega)-L-arginino)succinic acid  (cytoplasm)
   Genes: C5E3F6_LACTC or C5DNS0_LACTC

201. argininosuccinate synthase (reversible), EC 6.3.4.5
   (N(omega)-L-arginino)succinic acid + AMP + diphosphate + H+ → ATP + L-aspartate + L-citrulline  (cytoplasm)
   Genes: C5DKQ5_LACTC

202. phosphoribosyl amino imidazolesuccinocarbozamide synthetase, EC 6.3.2.6
   ATP + L-aspartate + phosphoribosyl-carboxy-aminoimidazole → 5'-phosphoribosyl-4-(N-succinocarboxamide)-5-aminoimidazole + ADP + H+ + phosphate  (cytoplasm)
   Genes: C5DIY2_LACTC

203. adenylosuccinate lyase (AICAR) (No1)
   5'-phosphoribosyl-4-(N-succinocarboxamide)-5-aminoimidazole + 0.00015964 prot_C5DBK4 → AICAR + fumarate  (cytoplasm)
   Genes: C5DBK4_LACTC

204. phosphoribosylaminoimidazolecarboxamide formyltransferase, EC 2.1.2.3, 3.5.4.10
   10-formyl-THF + AICAR → phosphoribosyl-formamido-carboxamide + THF  (cytoplasm)
   Genes: C5DI18_LACTC

205. adenylosuccinate lyase (reversible) (No1)
   AMP + fumarate + 0.00015964 prot_C5DBK4 → adenylo-succinate  (cytoplasm)
   Genes: C5DBK4_LACTC

206. adenylosuccinate lyase (No1)
   adenylo-succinate + 0.00015964 prot_C5DBK4 → AMP + fumarate  (cytoplasm)
   Genes: C5DBK4_LACTC

207. aspartate kinase (No1)
   ATP + L-aspartate + 1.2237e-06 prot_C5DBN1 → 4-phospho-L-aspartate + ADP  (cytoplasm)
   Genes: C5DBN1_LACTC

208. aspartate-semialdehyde dehydrogenase, EC 1.2.1.11
   4-phospho-L-aspartate + H+ + NADPH → L-aspartate 4-semialdehyde + NADP(+) + phosphate  (cytoplasm)
   Genes: C5DMV0_LACTC

209. homoserine dehydrogenase (NADH) (No1)
   H+ + L-aspartate 4-semialdehyde + NADH + 1.2302e-05 prot_C5DFS1 → L-homoserine + NAD  (cytoplasm)
   Genes: C5DFS1_LACTC

210. homoserine dehydrogenase (NADP) (No1)
   H+ + L-aspartate 4-semialdehyde + NADPH + 1.2302e-05 prot_C5DFS1 → L-homoserine + NADP(+)  (cytoplasm)
   Genes: C5DFS1_LACTC

211. arginase (No1)
   H2O + L-arginine + 5.1728e-07 prot_C5DGY9 → ornithine + urea  (cytoplasm)
   Genes: C5DGY9_LACTC

212. ornithine carbamoyltransferase, EC 2.1.3.3
   carbamoyl phosphate + ornithine → H+ + L-citrulline + phosphate  (cytoplasm)
   Genes: C5E316_LACTC

213. ornithine decarboxylase, EC 4.1.1.17
   H+ + ornithine → CO2 + putrescine  (cytoplasm)
   Genes: C5DFH4_LACTC

214. aspartate transaminase (reversible) (No2)
   4.8393e-07 prot_C5DGI0 + pmet_r_0216_REV → 2-oxoglutarate + L-aspartate  (cytoplasm)
   Genes: C5DGI0_LACTC

215. aspartate transaminase (No2)
   pmet_r_0216 + 8.6266e-07 prot_C5DGI0 → L-glutamate + oxaloacetate  (cytoplasm)
   Genes: C5DGI0_LACTC

216. phosphoserine phosphatase (L-serine), EC 3.1.3.3
   3-phospho-serine + H2O → L-serine + phosphate  (cytoplasm)
   Genes: C5DC98_LACTC

217. glycine hydroxymethyltransferase (reversible) (No2)
   1.7581e-05 prot_C5E343 + pmet_r_0502_REV → L-serine + THF  (cytoplasm)
   Genes: C5E343_LACTC

218. phenylalanine transaminase (reversible), EC 2.6.1.57, 2.6.1.7
   keto-phenylpyruvate + L-alanine → L-phenylalanine + pyruvate  (cytoplasm)
   Genes: C5DCW2_LACTC

219. S-adenosyl-methionine delta-24-sterol-c-methyltransferase (No1)
   S-adenosyl-L-methionine + zymosterol + 0.025253 prot_C5DLV3 → fecosterol + H+ + S-adenosyl-L-homocysteine  (cytoplasm)
   Genes: C5DLV3_LACTC

220. C-8 sterol isomerase, EC 5.-.-.-
   fecosterol → episterol  (cytoplasm)
   Genes: C5DBW1_LACTC

221. C-5 sterol desaturase, EC 1.14.19.20
   episterol + H+ + NADPH + oxygen → ergosta-5,7,24(28)-trien-3beta-ol + 2 H2O + NADP(+)  (cytoplasm)
   Genes: C5DNM3_LACTC

222. C-22 sterol desaturase (NADP), EC 1.14.19.41
   ergosta-5,7,24(28)-trien-3beta-ol + H+ + NADPH + oxygen → ergosta-5,7,22,24(28)-tetraen-3beta-ol + 2 H2O + NADP(+)  (cytoplasm)
   Genes: C5DGS3_LACTC

223. isopentenyl-diphosphate D-isomerase, EC 5.3.3.2
   isopentenyl diphosphate → prenyl diphosphate(3-)  (cytoplasm)
   Genes: C5DET7_LACTC

224. isopentenyl-diphosphate D-isomerase (reversible), EC 5.3.3.2
   prenyl diphosphate(3-) → isopentenyl diphosphate  (cytoplasm)
   Genes: C5DET7_LACTC

225. mevalonate kinase (ctp) (No1)
   (R)-mevalonate + CTP + 1.2684e-05 prot_C5DF50 → (R)-5-phosphomevalonic acid + CDP + H+  (cytoplasm)
   Genes: C5DF50_LACTC

226. nucleoside diphosphate kinase (No1)
   ATP + CDP + 1.3323e-07 prot_C5DCL3 → ADP + CTP  (cytoplasm)
   Genes: C5DCL3_LACTC

227. mevalonate kinase (gtp) (No1)
   (R)-mevalonate + GTP + 1.2684e-05 prot_C5DF50 → (R)-5-phosphomevalonic acid + GDP + H+  (cytoplasm)
   Genes: C5DF50_LACTC

228. L-aminoadipate-semialdehyde dehydrogenase (NADPH), EC 1.2.1.31, 1.2.1.95, 2.7.8.7
   ATP + H+ + L-2-aminoadipate + NADPH → AMP + diphosphate + L-allysine + NADP(+)  (cytoplasm)
   Genes: C5DL66_LACTC and C5DMR6_LACTC

229. mitochondrial alcohol dehydrogenase, EC 1.1.1.1
   acetaldehyde + H+ + NADH → ethanol + NAD  (mitochondrion)
   Genes: C5DB81_LACTC or C5DNB7_LACTC or C5DB81_LACTC or Lachancea_thermotolerans@Seq_256 or C5DGI5_LACTC or Lachancea_thermotolerans@Seq_418 or C5DNB7_LACTC

230. aldehyde dehydrogenase (2-methylbutanol, NAD), EC 1.1.1.1
   2-methylbutanal + H+ + NADH → 2-methylbutanol + NAD  (mitochondrion)
   Genes: C5DB81_LACTC or C5DNB7_LACTC or C5DB81_LACTC or Lachancea_thermotolerans@Seq_256 or C5DGI5_LACTC or Lachancea_thermotolerans@Seq_418 or C5DNB7_LACTC

231. aldehyde dehydrogenase (2-phenylethanol, NAD), EC 1.1.1.1
   H+ + NADH + phenylacetaldehyde → 2-phenylethanol + NAD  (mitochondrion)
   Genes: C5DB81_LACTC or C5DNB7_LACTC or C5DB81_LACTC or Lachancea_thermotolerans@Seq_256 or C5DGI5_LACTC or Lachancea_thermotolerans@Seq_418 or C5DNB7_LACTC

232. aldehyde dehydrogenase (2-phenylethanol, NADP), EC 1.1.1.2
   H+ + NADPH + phenylacetaldehyde → 2-phenylethanol + NADP(+)  (cytoplasm)
   Genes: C5DHX8_LACTC

233. aldehyde dehydrogenase (acetylaldehyde, NAD), EC 1.2.1.5
   acetaldehyde + H2O + NAD → acetate + 2 H+ + NADH  (mitochondrion)
   Genes: C5DFX3_LACTC or C5DIF9_LACTC or C5DBR6_LACTC

234. acetyl-CoA synthetase (No1)
   acetate [mitochondrion] + ATP [mitochondrion] + CoA [mitochondrion] + 4.1708e-06 prot_C5DMS2 [cytoplasm] → acetyl-CoA [mitochondrion] + AMP [mitochondrion] + diphosphate [mitochondrion]
   Genes: C5DMS2_LACTC

235. acetyl-CoA C-acetyltransferase, EC 2.3.1.9
   2 acetyl-CoA → acetoacetyl-CoA + CoA  (mitochondrion)
   Genes: C5DIB4_LACTC

236. acetyl-CoA C-acetyltransferase (reversible), EC 2.3.1.9
   acetoacetyl-CoA + CoA → 2 acetyl-CoA  (mitochondrion)
   Genes: C5DIB4_LACTC

237. citrate synthase, EC 2.3.3.1
   acetyl-CoA + H2O + oxaloacetate → citrate + CoA + H+  (mitochondrion)
   Genes: C5E3E0_LACTC

238. citrate to cis-aconitate(3-) (arm)
   citrate → pmet_r_0302  (mitochondrion)
   Genes: C5DGA3_LACTC or C5DKC8_LACTC

239. citrate to cis-aconitate(3-) (No1)
   1.382e-10 prot_C5DGA3 [cytoplasm] + pmet_r_0302 [mitochondrion] → cis-aconitate [mitochondrion] + H2O [mitochondrion]
   Genes: C5DGA3_LACTC

240. cis-aconitate(3-) to isocitrate (arm)
   cis-aconitate + H2O → pmet_r_0280  (mitochondrion)
   Genes: C5DGA3_LACTC or C5DKC8_LACTC

241. cis-aconitate(3-) to isocitrate (No1)
   pmet_r_0280 [mitochondrion] + 1.382e-10 prot_C5DGA3 [cytoplasm] → isocitrate [mitochondrion]
   Genes: C5DGA3_LACTC

242. isocitrate dehydrogenase (NAD+), EC 1.1.1.41
   isocitrate + NAD → 2-oxoglutarate + CO2 + NADH  (mitochondrion)
   Genes: C5DMM8_LACTC and C5DJB4_LACTC

243. homocitrate synthase, EC 2.3.3.14
   2-oxoglutarate + acetyl-CoA + H2O → CoA + H+ + homocitrate  (mitochondrion)
   Genes: C5E265_LACTC or C5E265_LACTC

244. 2-methylcitrate dehydratase (arm)
   homocitrate → pmet_r_0027  (mitochondrion)
   Genes: C5DI88_LACTC or C5DIB0_LACTC

245. 2-methylcitrate dehydratase (No1)
   pmet_r_0027 [mitochondrion] + 0.00011111 prot_C5DI88 [cytoplasm] → but-1-ene-1,2,4-tricarboxylic acid [mitochondrion] + H2O [mitochondrion]
   Genes: C5DI88_LACTC

246. homoacontinate hydratase (arm)
   but-1-ene-1,2,4-tricarboxylic acid + H2O → pmet_r_0542  (mitochondrion)
   Genes: C5DI88_LACTC or C5DGA3_LACTC or C5DKC8_LACTC or C5DIB0_LACTC

247. homoacontinate hydratase (No1)
   0.00011111 prot_C5DI88 [cytoplasm] + pmet_r_0542 [mitochondrion] → homoisocitrate [mitochondrion]
   Genes: C5DI88_LACTC

248. homoisocitrate dehydrogenase, EC 1.1.1.87
   homoisocitrate + NAD → 2-oxoadipic acid + CO2 + H+ + NADH  (mitochondrion)
   Genes: C5DMN7_LACTC

249. homoacontinate hydratase (reversible) (arm)
   homoisocitrate → pmet_r_0542_REV  (mitochondrion)
   Genes: C5DI88_LACTC or C5DGA3_LACTC or C5DKC8_LACTC or C5DIB0_LACTC

250. homoacontinate hydratase (reversible) (No1)
   0.00011111 prot_C5DI88 [cytoplasm] + pmet_r_0542_REV [mitochondrion] → but-1-ene-1,2,4-tricarboxylic acid [mitochondrion] + H2O [mitochondrion]
   Genes: C5DI88_LACTC

251. 2-methylcitrate dehydratase (reversible) (arm)
   but-1-ene-1,2,4-tricarboxylic acid + H2O → pmet_r_0027_REV  (mitochondrion)
   Genes: C5DI88_LACTC or C5DIB0_LACTC

252. 2-methylcitrate dehydratase (reversible) (No1)
   0.00011111 prot_C5DI88 [cytoplasm] + pmet_r_0027_REV [mitochondrion] → homocitrate [mitochondrion]
   Genes: C5DI88_LACTC

253. 2-methylcitrate dehydratase (reversible) (No2)
   0.00011111 prot_C5DIB0 [cytoplasm] + pmet_r_0027_REV [mitochondrion] → homocitrate [mitochondrion]
   Genes: C5DIB0_LACTC

254. homoacontinate hydratase (reversible) (No2)
   1.382e-10 prot_C5DGA3 [cytoplasm] + pmet_r_0542_REV [mitochondrion] → but-1-ene-1,2,4-tricarboxylic acid [mitochondrion] + H2O [mitochondrion]
   Genes: C5DGA3_LACTC

255. homoacontinate hydratase (reversible) (No3)
   1.382e-10 prot_C5DKC8 [cytoplasm] + pmet_r_0542_REV [mitochondrion] → but-1-ene-1,2,4-tricarboxylic acid [mitochondrion] + H2O [mitochondrion]
   Genes: C5DKC8_LACTC

256. homoacontinate hydratase (reversible) (No4)
   1.382e-10 prot_C5DIB0 [cytoplasm] + pmet_r_0542_REV [mitochondrion] → but-1-ene-1,2,4-tricarboxylic acid [mitochondrion] + H2O [mitochondrion]
   Genes: C5DIB0_LACTC

257. homoacontinate hydratase (No2)
   0.00037037 prot_C5DGA3 [cytoplasm] + pmet_r_0542 [mitochondrion] → homoisocitrate [mitochondrion]
   Genes: C5DGA3_LACTC

258. homoacontinate hydratase (No3)
   0.00037037 prot_C5DKC8 [cytoplasm] + pmet_r_0542 [mitochondrion] → homoisocitrate [mitochondrion]
   Genes: C5DKC8_LACTC

259. homoacontinate hydratase (No4)
   0.00011111 prot_C5DIB0 [cytoplasm] + pmet_r_0542 [mitochondrion] → homoisocitrate [mitochondrion]
   Genes: C5DIB0_LACTC

260. 2-methylcitrate dehydratase (No2)
   pmet_r_0027 [mitochondrion] + 0.00011111 prot_C5DIB0 [cytoplasm] → but-1-ene-1,2,4-tricarboxylic acid [mitochondrion] + H2O [mitochondrion]
   Genes: C5DIB0_LACTC

261. isoleucine transaminase (No1)
   2-oxoglutarate [mitochondrion] + L-isoleucine [mitochondrion] + 2.584e-07 prot_C5DFQ6 [cytoplasm] → (S)-3-methyl-2-oxopentanoate [mitochondrion] + L-glutamate [mitochondrion]
   Genes: C5DFQ6_LACTC

262. isoleucine transaminase (reversible) (No1)
   (S)-3-methyl-2-oxopentanoate [mitochondrion] + L-glutamate [mitochondrion] + 2.584e-07 prot_C5DFQ6 [cytoplasm] → 2-oxoglutarate [mitochondrion] + L-isoleucine [mitochondrion]
   Genes: C5DFQ6_LACTC

263. L-erythro-4-hydroxyglutamate:2-oxoglutarate aminotransferase (No1)
   2-oxoglutarate [mitochondrion] + erythro-4-hydroxy-L-glutamic acid [mitochondrion] + 8.6266e-07 prot_C5DGI0 [cytoplasm] → 4-hydroxy-2-oxoglutarate [mitochondrion] + L-glutamate [mitochondrion]
   Genes: C5DGI0_LACTC

264. acteylornithine transaminase, EC 2.6.1.11
   2-acetamido-5-oxopentanoate + L-glutamate → 2-oxoglutarate + N(2)-acetyl-L-ornithine  (mitochondrion)
   Genes: C5DJV6_LACTC

265. leucine transaminase (No1)
   2-oxoglutarate [mitochondrion] + L-leucine [mitochondrion] + 3.0933e-07 prot_C5DFQ6 [cytoplasm] → 4-methyl-2-oxopentanoate [mitochondrion] + L-glutamate [mitochondrion]
   Genes: C5DFQ6_LACTC

266. leucine transaminase (reversible) (No1)
   4-methyl-2-oxopentanoate [mitochondrion] + L-glutamate [mitochondrion] + 2.584e-07 prot_C5DFQ6 [cytoplasm] → 2-oxoglutarate [mitochondrion] + L-leucine [mitochondrion]
   Genes: C5DFQ6_LACTC

267. oxoglutarate dehydrogenase (lipoamide) (No1)
   2-oxoglutarate [mitochondrion] + H+ [mitochondrion] + lipoamide [mitochondrion] + 4.2801e-07 prot_C5DBI9 [cytoplasm] + 4.2801e-07 prot_C5DMI7 [cytoplasm] + 4.2801e-07 prot_C5DMW4 [cytoplasm] → CO2 [mitochondrion] + S(8)-succinyldihydrolipoamide [mitochondrion]
   Genes: C5DMW4_LACTC and C5DBI9_LACTC and C5DMI7_LACTC

268. oxoglutarate dehydrogenase (dihydrolipoamide S-succinyltransferase) (No1)
   CoA [mitochondrion] + S(8)-succinyldihydrolipoamide [mitochondrion] + 3.0899e-07 prot_C5DBI9 [cytoplasm] + 3.0899e-07 prot_C5DMI7 [cytoplasm] + 3.0899e-07 prot_C5DMW4 [cytoplasm] → dihydrolipoamide [mitochondrion] + succinyl-CoA [mitochondrion]
   Genes: C5DMW4_LACTC and C5DBI9_LACTC and C5DMI7_LACTC

269. glycine-cleavage complex (lipoamide) (arm)
   dihydrolipoamide + NAD → pmet_r_0505  (mitochondrion)
   Genes: (C5DFY8_LACTC and C5DEC3_LACTC and C5DBI9_LACTC and C5E278_LACTC) or (C5DMW4_LACTC and C5DBI9_LACTC and C5DMI7_LACTC)

270. glycine-cleavage complex (lipoamide) (No1)
   3.0899e-07 prot_C5DBI9 [cytoplasm] + 3.0899e-07 prot_C5DEC3 [cytoplasm] + 3.0899e-07 prot_C5DFY8 [cytoplasm] + 3.0899e-07 prot_C5E278 [cytoplasm] + pmet_r_0505 [mitochondrion] → H+ [mitochondrion] + lipoamide [mitochondrion] + NADH [mitochondrion]
   Genes: C5DFY8_LACTC and C5DEC3_LACTC and C5DBI9_LACTC and C5E278_LACTC

271. glycine-cleavage complex (lipoamide) (No1)
   H+ [mitochondrion] + L-glycine [mitochondrion] + lipoamide [mitochondrion] + 4.2801e-07 prot_C5DBI9 [cytoplasm] + 4.2801e-07 prot_C5DEC3 [cytoplasm] + 4.2801e-07 prot_C5DFY8 [cytoplasm] + 4.2801e-07 prot_C5E278 [cytoplasm] → CO2 [mitochondrion] + S(8)-aminomethyldihydrolipoamide [mitochondrion]
   Genes: C5DFY8_LACTC and C5DEC3_LACTC and C5DBI9_LACTC and C5E278_LACTC

272. glycine-cleavage system (lipoamide) (No1)
   S(8)-aminomethyldihydrolipoamide [mitochondrion] + THF [mitochondrion] + 3.0899e-07 prot_C5DBI9 [cytoplasm] + 3.0899e-07 prot_C5DEC3 [cytoplasm] + 3.0899e-07 prot_C5DFY8 [cytoplasm] + 3.0899e-07 prot_C5E278 [cytoplasm] → 5,10-methylenetetrahydrofolate [mitochondrion] + ammonium [mitochondrion] + dihydrolipoamide [mitochondrion]
   Genes: C5DFY8_LACTC and C5DEC3_LACTC and C5DBI9_LACTC and C5E278_LACTC

273. glycine hydroxymethyltransferase (reversible) (arm)
   5,10-methylenetetrahydrofolate + H2O + L-glycine → pmet_r_0503_REV  (mitochondrion)
   Genes: C5DNN2_LACTC or C5E343_LACTC

274. glycine hydroxymethyltransferase (reversible) (No1)
   1.7581e-05 prot_C5DNN2 [cytoplasm] + pmet_r_0503_REV [mitochondrion] → L-serine [mitochondrion] + THF [mitochondrion]
   Genes: C5DNN2_LACTC

275. glycine hydroxymethyltransferase (arm)
   L-serine + THF → pmet_r_0503  (mitochondrion)
   Genes: C5DNN2_LACTC or C5E343_LACTC

276. glycine hydroxymethyltransferase (No1)
   1.8519e-05 prot_C5DNN2 [cytoplasm] + pmet_r_0503 [mitochondrion] → 5,10-methylenetetrahydrofolate [mitochondrion] + H2O [mitochondrion] + L-glycine [mitochondrion]
   Genes: C5DNN2_LACTC

277. glycine cleavage system (No1)
   L-glycine [mitochondrion] + NAD [mitochondrion] + THF [mitochondrion] + 3.0899e-07 prot_C5DBI9 [cytoplasm] + 3.0899e-07 prot_C5DEC3 [cytoplasm] + 3.0899e-07 prot_C5DFY8 [cytoplasm] + 3.0899e-07 prot_C5E278 [cytoplasm] → 5,10-methylenetetrahydrofolate [mitochondrion] + ammonium [mitochondrion] + CO2 [mitochondrion] + NADH [mitochondrion]
   Genes: C5DFY8_LACTC and C5DEC3_LACTC and C5DBI9_LACTC and C5E278_LACTC

278. glycine-cleavage complex (lipoylprotein) (No1)
   H+ [mitochondrion] + L-glycine [mitochondrion] + lipoylprotein [mitochondrion] + 3.0899e-07 prot_C5DBI9 [cytoplasm] + 3.0899e-07 prot_C5DEC3 [cytoplasm] + 3.0899e-07 prot_C5DFY8 [cytoplasm] + 3.0899e-07 prot_C5E278 [cytoplasm] → CO2 [mitochondrion] + S(8)-aminomethyldihydrolipoylprotein [mitochondrion]
   Genes: C5DFY8_LACTC and C5DEC3_LACTC and C5DBI9_LACTC and C5E278_LACTC

279. glycine-cleavage complex (lipoylprotein) (No1)
   S(8)-aminomethyldihydrolipoylprotein [mitochondrion] + THF [mitochondrion] + 3.0899e-07 prot_C5DBI9 [cytoplasm] + 3.0899e-07 prot_C5DEC3 [cytoplasm] + 3.0899e-07 prot_C5DFY8 [cytoplasm] + 3.0899e-07 prot_C5E278 [cytoplasm] → 5,10-methylenetetrahydrofolate [mitochondrion] + ammonium [mitochondrion] + dihydrolipoylprotein [mitochondrion]
   Genes: C5DFY8_LACTC and C5DEC3_LACTC and C5DBI9_LACTC and C5E278_LACTC

280. glycine-cleavage complex (lipoylprotein) (No1)
   dihydrolipoylprotein [mitochondrion] + NAD [mitochondrion] + 3.0899e-07 prot_C5DBI9 [cytoplasm] + 3.0899e-07 prot_C5DEC3 [cytoplasm] + 3.0899e-07 prot_C5DFY8 [cytoplasm] + 3.0899e-07 prot_C5E278 [cytoplasm] → H+ [mitochondrion] + lipoylprotein [mitochondrion] + NADH [mitochondrion]
   Genes: C5DFY8_LACTC and C5DEC3_LACTC and C5DBI9_LACTC and C5E278_LACTC

281. glycine hydroxymethyltransferase (No2)
   1.8519e-05 prot_C5E343 [cytoplasm] + pmet_r_0503 [mitochondrion] → 5,10-methylenetetrahydrofolate [mitochondrion] + H2O [mitochondrion] + L-glycine [mitochondrion]
   Genes: C5E343_LACTC

282. glycine hydroxymethyltransferase (reversible) (No2)
   1.7581e-05 prot_C5E343 [cytoplasm] + pmet_r_0503_REV [mitochondrion] → L-serine [mitochondrion] + THF [mitochondrion]
   Genes: C5E343_LACTC

283. glycine-cleavage complex (lipoamide) (No2)
   3.0899e-07 prot_C5DBI9 [cytoplasm] + pmet_r_0505 [mitochondrion] + 3.0899e-07 prot_C5DMI7 [cytoplasm] + 3.0899e-07 prot_C5DMW4 [cytoplasm] → H+ [mitochondrion] + lipoamide [mitochondrion] + NADH [mitochondrion]
   Genes: C5DMW4_LACTC and C5DBI9_LACTC and C5DMI7_LACTC

284. succinate-CoA ligase (ADP-forming) (No1)
   ADP [mitochondrion] + phosphate [mitochondrion] + succinyl-CoA [mitochondrion] + 1.382e-06 prot_C5DLP8 [cytoplasm] + 1.382e-06 prot_C5E1Z5 [cytoplasm] → ATP [mitochondrion] + CoA [mitochondrion] + succinate [mitochondrion]
   Genes: C5E1Z5_LACTC and C5DLP8_LACTC

285. succinate dehydrogenase (ubiquinone-6) (No1)
   succinate [mitochondrion] + ubiquinone-6 [mitochondrion] + 1.6633e-06 prot_C5DGD0 [cytoplasm] + 1.6633e-06 prot_C5DHN3 [cytoplasm] + 1.6633e-06 prot_C5DL04 [cytoplasm] + 1.6633e-06 prot_C5DMB5 [cytoplasm] → fumarate [mitochondrion] + ubiquinol-6 [mitochondrion]
   Genes: C5DL04_LACTC and C5DMB5_LACTC and C5DGD0_LACTC and C5DHN3_LACTC

286. fumarase, EC 4.2.1.2
   fumarate + H2O → (S)-malate  (mitochondrion)
   Genes: C5DER4_LACTC

287. fumarase (reversible), EC 4.2.1.2
   (S)-malate → fumarate + H2O  (mitochondrion)
   Genes: C5DER4_LACTC

288. succinate dehydrogenase (ubiquinone-6) (reversible) (No1)
   fumarate [mitochondrion] + ubiquinol-6 [mitochondrion] + 4.6296e-06 prot_C5DGD0 [cytoplasm] + 4.6296e-06 prot_C5DHN3 [cytoplasm] + 4.6296e-06 prot_C5DL04 [cytoplasm] + 4.6296e-06 prot_C5DMB5 [cytoplasm] → succinate [mitochondrion] + ubiquinone-6 [mitochondrion]
   Genes: C5DL04_LACTC and C5DMB5_LACTC and C5DGD0_LACTC and C5DHN3_LACTC

289. malate dehydrogenase (No1)
   (S)-malate [mitochondrion] + NAD [mitochondrion] + 1.5432e-05 prot_C5DDI2 [cytoplasm] → H+ [mitochondrion] + NADH [mitochondrion] + oxaloacetate [mitochondrion]
   Genes: C5DDI2_LACTC